Amino acid metabolism > biosynthesis > glutamate family > glutamate-derived amino acids > proline > main pathway > pyrroline-5-carboxylate synthetase
Aegilops tauschii, MapMan bin assignment (PLAZA 5.0)

Identifier: 4.1.1.1.4.1.1
Parent bin: Amino acid metabolism > biosynthesis > glutamate family > glutamate-derived amino acids > proline > main pathway

Genes assigned to this bin (2):
- AET1Gv20675900
- AET3Gv20817600
